XMP biosynthesis via de novo pathway in Actinomadura meyerae

Class: Purine metabolism. Proteins placed by automatic annotation (unreviewed entries).

Sub-pathway: XMP from IMP
Step 1 of 1: IMP dehydrogenase (EC 1.1.1.205). Genes: guaB (SAMN05443665_1002125, A0A239D5H9)
  IMP + NAD(+) + H2O = XMP + NADH + H(+) [RHEA:11708]
